cinnamate esters biosynthesis

Organism: Phyllostachys edulis
Source: MosobambooCyc enzyme list, placed on PMN pathways by enzyme name (computationally predicted pathway/genome database)

Reaction steps:
1. UDP-α-D-glucose + trans-cinnamate => UDP + trans-cinnamoyl-β-D-glucoside (EC 2.4.1.177; CINNAMATE-GLUCOSYLTRANSFERASE-RXN)
   enzyme: trans-cinnamate glucosyltransferase, encoded by PH02Gene14707, PH02Gene49410, PH02Gene30355, PH02Gene39605, PH02Gene30524

Genes (5): PH02Gene14707, PH02Gene49410, PH02Gene30355, PH02Gene39605, PH02Gene30524

Identifier: PWY-5968
Pathway class: Cinnamate Biosynthesis
Evidence in the reference record: computational

Summary (from the reference record of this pathway):
Fragaria x ananassa fruits accumulate cinnamoyl glucose esters during fruit ripening. These esters may be the precursors of the extensive secondary metabolites that contribute to aroma and flavor of the fully ripe fruits. These glucosides either serves as storage compounds, activated intermediates or as bioactive defense compounds [PMID 17323078]. In Vanilla planifolia cultures, the induction of UDP-glc;trans cinnamic acid glucosyl-transferase happens after 24 hours after being elicited with kinetin [PMID 16668858]. trans-cinnamoyl-β-D-glucoside is an intermediate in the chlorogenic acid biosynthesis of Ipomoea batatas [PMID 6231280].
